DNA replication - Nostoc linckia
KEGG pathway nlk03030
Organism: Nostoc linckia (Prokaryotes > Bacteria > Cyanobacteriota > Nostoc)
Derived from the reference map by orthology, which does not show that the pathway is active here.
Only part of this genome's gene assignments is listed here.
Class: Genetic Information Processing > Replication and repair

A complex network of interacting proteins and enzymes is required for DNA replication. Generally, DNA replication follows a multistep enzymatic pathway. At the DNA replication fork, a DNA helicase (DnaB or MCM complex) precedes the DNA synthetic machinery and unwinds the duplex parental DNA in cooperation with the SSB or RPA. On the leading strand, replication occurs continuously in a 5 to 3 direction, whereas on the lagging strand, DNA replication occurs discontinuously by synthesis and joining of short Okazaki fragments. In prokaryotes, the leading strand replication apparatus consists of a DNA polymerase (pol III core), a sliding clamp (beta), and a clamp loader (gamma delta complex). The DNA primase (DnaG) is needed to form RNA primers. Normally, during replication of the lagging-strand DNA template, an RNA primer is removed either by an RNase H or by the 5 to 3 exonuclease activity of DNA pol I, and the DNA ligase joins the Okazaki fragments. In eukaryotes, three DNA polymerases (alpha, delta, and epsilon) have been identified. DNA primase forms a permanent complex with DNA polymerase alpha. PCNA and RFC function as a clamp and a clamp loader. FEN 1 and RNase H1 remove the RNA from the Okazaki fragments and DNA ligase I joins the DNA.

## Genes
dnaQ (NIES25_24070): DNA polymerase III subunit epsilon [K02342; EC 2.7.7.7]
NIES25_54830: single-strand DNA-binding protein [K03111]
NIES25_68870: single-strand binding protein [K03111]
